MapMan bin: Cellular respiration > oxidative phosphorylation > ATP synthase complex > assembly > ATP12 chaperone
Species: Galdieria sulphuraria
Database: MapMan bin assignment (Mercator4 X4, Ensembl Plants 39)
Identifier: 2.4.6.3.3
Parent bin: Cellular respiration > oxidative phosphorylation > ATP synthase complex > assembly

Genes assigned to this bin (2):
- Gasu_39180 (ATP synthase mitochondrial F1 complex assembly factor 2)
- Gasu_01060 (ATP synthase mitochondrial F1 complex assembly factor 2)
